C5-Branched dibasic acid metabolism - Neisseria wadsworthii
KEGG pathway nwd00660
Organism: Neisseria wadsworthii (Prokaryotes > Bacteria > Betaproteobacteria > Neisseria)
Derived from the reference map by orthology, which does not show that the pathway is active here.
Class: Metabolism > Carbohydrate metabolism

Isoleucine biosynthesis, pyruvate => 2-oxobutanoate (module M00535, partly present)
1) Pyruvate => (R)-2-Methylmalate. Reaction R07399. No gene is listed for this step.
2) (R)-2-Methylmalate <=> 2-Methylmaleate. (R)-2-Methylmalate <=> 2-Methylmaleate + H2O (R03896, EC 4.2.1.35). Catalysed by 3-isopropylmalate/(R)-2-methylmalate dehydratase large subunit: leuC (H3L96_09930); 3-isopropylmalate/(R)-2-methylmalate dehydratase small subunit: leuD (H3L96_09940).
3) 2-Methylmaleate <=> D-erythro-3-Methylmalate. 2-Methylmaleate + H2O <=> D-erythro-3-Methylmalate (R03898, EC 4.2.1.35). Catalysed by 3-isopropylmalate/(R)-2-methylmalate dehydratase large subunit: leuC; 3-isopropylmalate/(R)-2-methylmalate dehydratase small subunit: leuD.
4) D-erythro-3-Methylmalate <=> 2-Oxobutanoate. 2-Oxobutanoate + CO2 + NADH + H+ <=> D-erythro-3-Methylmalate + NAD+ (R00994, EC 1.1.1.85). Catalysed by 3-isopropylmalate dehydrogenase: leuB (H3L96_09945).

Further reactions
Pyruvate => (S)-2-Acetolactate. (S)-2-Acetolactate + CO2 <=> 2 Pyruvate (R00226, EC 2.2.1.6). Catalysed by acetolactate synthase I/II/III large subunit: ilvB (H3L96_06640); acetolactate synthase I/III small subunit: ilvN (H3L96_06645).
